Photosynthesis - Panicum virgatum (switchgrass)
KEGG pathway pvir00195
Organism: Panicum virgatum (switchgrass) (Eukaryotes > Plants > Monocots > Grass family)
Genes are placed on KEGG's reference pathway by orthology. The organism may not use every step.
Class: Metabolism > Energy metabolism

Reactions
- Plastoquinol + Oxidized plastocyanin => Plastoquinone + Reduced plastocyanin. Plastoquinol + 2 Oxidized plastocyanin + 2 H+ <=> Plastoquinone + 2 Reduced plastocyanin + 4 H+ (R03817, EC 7.1.1.6). Catalysed by cytochrome b6-f complex iron-sulfur subunit: 120655269, 120696403.
- Plastoquinone + H2O => Plastoquinol + Oxygen. 2 H2O + 2 Plastoquinone + 4 hn <=> Oxygen + 2 Plastoquinol (R09503, EC 1.10.3.9). Catalysed by photosystem II P680 reaction center D1 protein: psbA (11123618); photosystem II P680 reaction center D2 protein: 120693841, psbD (11123626).
- Reduced plastocyanin + Oxidized ferredoxin => Oxidized plastocyanin + Reduced ferredoxin. Reduced plastocyanin + Oxidized ferredoxin + hn <=> Oxidized plastocyanin + Reduced ferredoxin (R09542, EC 1.97.1.12). Catalysed by photosystem I P700 chlorophyll a apoprotein A1: psaA (11123548); photosystem I P700 chlorophyll a apoprotein A2: psaB (11123547); photosystem I iron-sulfur center: psaC (11123520).

Other genes on the map
- psbB (11123573): photosystem II CP47 chlorophyll apoprotein [K02704]
- psbC (11123627): photosystem II CP43 chlorophyll apoprotein [K02705]
- psbE (11123528): photosystem II cytochrome b559 alpha subunit [K02707]
- psbF (11123512): photosystem II cytochrome b559 beta subunit [K02708]
- psbH (11123530): photosystem II phosphoprotein [K02709]
- psbI (11123624): photosystem II protein I [K02710]
- psbJ (11123561): photosystem II protein J [K02711]
- psbK (11123623): photosystem II protein K [K02712]
- psbL (11123562): photosystem II protein L [K02713]
- psbM (11123543): photosystem II protein M [K02714]
- 120675703: oxygen-evolving enhancer protein 1 [K02716]
- 120708599: oxygen-evolving enhancer protein 1 [K02716]
- 120671226: oxygen-evolving enhancer protein 2 [K02717]
- 120687711: photosynthetic NDH subunit of lumenal location 1 [K02717]
- 120703989: oxygen-evolving enhancer protein 2 [K02717]
- 120647515: psbP-like protein 1 [K02717]
- 120656195: photosynthetic NDH subunit of lumenal location 2 [K08901]
- 120642586: uncharacterized protein LOC120642586 [K08901]
- 120659184: photosynthetic NDH subunit of lumenal location 3 [K08901]
- 120659890: photosynthetic NDH subunit of lumenal location 3 [K08901]
- 120690509: oxygen-evolving enhancer protein 3-1 [K08901]
- 120706314: photosynthetic NDH subunit of lumenal location 2 [K08901]
- 120661584: oxygen-evolving enhancer protein 3-1 [K08901]
- 120684060: uncharacterized protein LOC120684060 isoform X1 [K08901]
- 120659326: photosystem II 10 kDa polypeptide [K03541]
- 120661757: photosystem II 10 kDa polypeptide [K03541]
- 120678408: photosystem II 10 kDa polypeptide [K03541]
- 120711719: photosystem II 10 kDa polypeptide [K03541]
- 120673195: photosystem II 22 kDa protein 1 [K03542]
- 120708799: photosystem II 22 kDa protein 1 [K03542]
- psbT (11123574): photosystem II protein T [K02718]
- 120675587: photosystem II reaction center W protein [K02721]
- 120708224: photosystem II reaction center W protein [K02721]
- 120664987: photosystem II reaction center W protein [K02721]
- 120698183: photosystem II reaction center W protein [K02721]
- 120677574: photosystem II core complex proteins psbY [K02723]
- 120711243: photosystem II core complex proteins psbY [K02723]
- psbZ (11123580): photosystem II protein Z [K02724]
- 120687962: photosystem II repair protein PSB27-H1 [K08902]
- 120652460: photosystem II repair protein PSB27-H1 [K08902]
- 120677023: photosystem II reaction center PSB28 protein [K08903]
- 120709202: photosystem II reaction center PSB28 protein [K08903]
- 120664936: photosystem II reaction center PSB28 protein [K08903]
- 120691653: photosystem I reaction center subunit II [K02692]
- 120649375: photosystem I reaction center subunit II [K02692]
- 120669980: photosystem I reaction center subunit IV [K02693]
- 120659884: photosystem I reaction center subunit IV [K02693]
- 120689892: photosystem I reaction center subunit III [K02694]
- 120649569: photosystem I reaction center subunit III [K02694]
- 120661027: photosystem I reaction center subunit V [K08905]
- 120682549: photosystem I reaction center subunit V [K08905]
- 120664664: photosystem I reaction center subunit VI [K02695]
- 120697863: photosystem I reaction center subunit VI [K02695]
- psaI (11123509): photosystem I subunit VIII [K02696]
- psaJ (11123567): photosystem I subunit IX [K02697]
- 120659333: photosystem I reaction center subunit psaK [K02698]
- 120661846: photosystem I reaction center subunit psaK [K02698]
- 120699321: photosystem I reaction center subunit XI [K02699]
- 120666069: photosystem I reaction center subunit XI [K02699]
- 120663775: photosystem I reaction center subunit N [K02701]
- 120696902: photosystem I reaction center subunit N [K02701]
- 120640932: photosystem I subunit O-like [K14332]
- 120682544: photosystem I subunit O-like [K14332]
- petA (11123560): cytochrome f [K02634]
- petB (11123529): cytochrome b6 [K02635]
- petD (11123576): cytochrome b6/f complex subunit IV [K02637]
- petG (11123564): cytochrome b6/f complex subunit V [K02640]
- petN (11123497): cytochrome b6/f complex subunit VIII [K03689]
- 120702306: plastocyanin [K02638]
- 120669538: plastocyanin [K02638]
- 120640910: ferredoxin-1-like [K02639]
- 120640911: ferredoxin-1-like [K02639]
- 120657997: ferredoxin-3 [K02639]
- 120658001: ferredoxin-3 [K02639]
- 120674299: ferredoxin [K02639]
- 120690213: ferredoxin-3 [K02639]
- 120690804: ferredoxin C 2 [K02639]
- 120690956: ferredoxin C 1 [K02639]
- 120648317: ferredoxin C 2 [K02639]
- 120649185: ferredoxin-3 [K02639]
- 120678577: ferredoxin-like [K02639]
- 120679476: ferredoxin-like [K02639]
- 120650180: ferredoxin C 1 [K02639]
- 120650189: ferredoxin C 1 [K02639]
- 120665339: ferredoxin-6 [K02639]
- 120711101: ferredoxin [K02639]
- 120711102: ferredoxin-like [K02639]
- 120698538: ferredoxin-6 [K02639]
- 120659331: ferredoxin--NADP reductase [K02641; EC 1.18.1.2]
- 120690835: ferredoxin--NADP reductase [K02641; EC 1.18.1.2]
- 120661762: ferredoxin--NADP reductase [K02641; EC 1.18.1.2]
- 120661810: ferredoxin--NADP reductase [K02641; EC 1.18.1.2]
- 120649541: ferredoxin--NADP reductase [K02641; EC 1.18.1.2]
- 120651695: ferredoxin--NADP reductase [K02641; EC 1.18.1.2]
- 120654358: ferredoxin--NADP reductase [K02641; EC 1.18.1.2]
- 120661712: cytochrome c6 [K08906]
- 120691947: cytochrome c6 [K08906]
- 120691956: cytochrome c6 [K08906]
- atpE (11123558): ATP synthase CF1 epsilon subunit [K02114]
- atpB (11123508): ATP synthase CF1 beta subunit [K02112; EC 7.1.2.2, 7.2.2.1]
- 120689475: ATP synthase subunit gamma [K02115]
- 120661493: ATP synthase subunit gamma [K02115]
- atpA (11123505): ATP synthase CF1 alpha subunit [K02111; EC 7.1.2.2, 7.2.2.1]
- 120639470: ATP synthase subunit alpha [K02111; EC 7.1.2.2, 7.2.2.1]
- 120641902: ATP synthase delta chain [K02113]
- 120657265: ATP synthase delta chain [K02113]
- 120687717: ATP synthase subunit b' [K02109]
- 120652804: ATP synthase subunit b' [K02109]
- atpF (11123504): ATP synthase CF0 subunit I [K02109]
- atpH (11123503): ATP synthase CF0 subunit III [K02110]
- atpI (11123502): ATP synthase CF0 subunit IV [K02108]

Modules complete in this genome
- F-type ATPase, prokaryotes and chloroplasts (M00157)
- Photosystem II (M00161)
- Photosystem I (M00163)
